Organism: Mycobacterium seoulense. Proteins placed by automatic annotation (unreviewed entries).

Member: enoyl-[acyl-carrier-protein] reductase (NADH) (EC 1.3.1.9). Genes: inhA (MSEO_09350, A0A7I7NUR7)
  a 2,3-saturated acyl-CoA + NAD(+) = a (2E)-enoyl-CoA + NADH + H(+) [RHEA:18177]
  a 2,3-saturated acyl-[ACP] + NAD(+) = a (2E)-enoyl-[ACP] + NADH + H(+) [RHEA:10240]
Other members. Genes: kasB_1 (MSEO_14160, A0A7I7NW64), kasB_2 (MSEO_19580, A0A7I7NYC1), kasA (MSEO_19570, A0A7I7P117)

Pathway: mycolic acid biosynthesis (lipid metabolism) in Mycobacterium seoulense.
